Peptidoglycan biosynthesis in Labilibaculum antarcticum

Class: Cell wall biogenesis. Proteins placed by automatic annotation (unreviewed entries).

Member: D-alanine--D-alanine ligase (EC 6.3.2.4). Genes: ddl (ALGA_2341, A0A1Y1CJU1)
  2 D-alanine + ATP = D-alanyl-D-alanine + ADP + phosphate + H(+) [RHEA:11224]
Member: UDP-N-acetylmuramate dehydrogenase (EC 1.3.1.98). Genes: murB (ALGA_2983, A0A1Y1CLJ6)
  UDP-N-acetyl-alpha-D-muramate + NADP(+) = UDP-N-acetyl-3-O-(1-carboxyvinyl)-alpha-D-glucosamine + NADPH + H(+) [RHEA:12248]
Member: glutamate racemase (EC 5.1.1.3). Genes: murI (ALGA_1081, A0A1Y1CGG7)
  L-glutamate = D-glutamate [RHEA:12813]
Member: UDP-N-acetylmuramoyl-L-alanine--D-glutamate ligase (EC 6.3.2.9). Genes: murD (ALGA_2286, A0A1Y1CJP9)
  UDP-N-acetyl-alpha-D-muramoyl-L-alanine + D-glutamate + ATP = UDP-N-acetyl-alpha-D-muramoyl-L-alanyl-D-glutamate + ADP + phosphate + H(+) [RHEA:16429]
Member: UDP-N-acetylglucosamine 1-carboxyvinyltransferase (EC 2.5.1.7). Genes: murA (ALGA_1173, A0A1Y1CGR3)
  phosphoenolpyruvate + UDP-N-acetyl-alpha-D-glucosamine = UDP-N-acetyl-3-O-(1-carboxyvinyl)-alpha-D-glucosamine + phosphate [RHEA:18681]
Member: UDP-N-acetylmuramate--L-alanine ligase (EC 6.3.2.8). Genes: murC (ALGA_2289, A0A1Y1CMX8)
  UDP-N-acetyl-alpha-D-muramate + L-alanine + ATP = UDP-N-acetyl-alpha-D-muramoyl-L-alanine + ADP + phosphate + H(+) [RHEA:23372]
Member: UDP-N-acetylmuramoyl-L-alanyl-D-glutamate--2,6-diaminopimelate ligase (EC 6.3.2.13). Genes: murE (ALGA_2284, A0A1Y1CJP8)
  UDP-N-acetyl-alpha-D-muramoyl-L-alanyl-D-glutamate + meso-2,6-diaminopimelate + ATP = UDP-N-acetyl-alpha-D-muramoyl-L-alanyl-gamma-D-glutamyl-meso-2,6-diaminopimelate + ADP + phosphate + H(+) [RHEA:23676]
Member: UDP-N-acetylmuramoyl-tripeptide--D-alanyl-D-alanine ligase (EC 6.3.2.10). Genes: murF (ALGA_0996, A0A1Y1CH83)
  D-alanyl-D-alanine + UDP-N-acetyl-alpha-D-muramoyl-L-alanyl-gamma-D-glutamyl-meso-2,6-diaminopimelate + ATP = UDP-N-acetyl-alpha-D-muramoyl-L-alanyl-gamma-D-glutamyl-meso-2,6-diaminopimeloyl-D-alanyl-D-alanine + ADP + phosphate + H(+) [RHEA:28374]
Member: phospho-N-acetylmuramoyl-pentapeptide-transferase (EC 2.7.8.13). Genes: mraY (ALGA_2285, A0A1Y1CJR0)
  UDP-N-acetyl-alpha-D-muramoyl-L-alanyl-gamma-D-glutamyl-meso-2,6-diaminopimeloyl-D-alanyl-D-alanine + di-trans,octa-cis-undecaprenyl phosphate = di-trans,octa-cis-undecaprenyl diphospho-N-acetyl-alpha-D-muramoyl-L-alanyl-D-glutamyl-meso-2,6-diaminopimeloyl-D-alanyl-D-alanine + UMP [RHEA:28386]
Member: undecaprenyldiphospho-muramoylpentapeptide beta-N-acetylglucosaminyltransferase (EC 2.4.1.227). Genes: murG (ALGA_2288, A0A1Y1CK13)
  di-trans,octa-cis-undecaprenyl diphospho-N-acetyl-alpha-D-muramoyl-L-alanyl-D-glutamyl-meso-2,6-diaminopimeloyl-D-alanyl-D-alanine + UDP-N-acetyl-alpha-D-glucosamine = di-trans,octa-cis-undecaprenyl diphospho-[N-acetyl-alpha-D-glucosaminyl-(1->4)]-N-acetyl-alpha-D-muramoyl-L-alanyl-D-glutamyl-meso-2,6-diaminopimeloyl-D-alanyl-D-alanine + UDP + H(+) [RHEA:31227]
Other members. Genes: ALGA_3623 (A0A1Y1CNH5)
